A KEGG organism pathway
Organism: Paenibacillus sophorae (Prokaryotes > Bacteria > Bacilli > Paenibacillus)
Derived from the reference map by orthology, which does not show that the pathway is active here.

[Reactions]
- Dolichyl phosphate D-mannose + [Protein]-L-serine <=> Dolichyl phosphate + G13027 (R07620, EC 2.4.1.109). Catalysed by dolichyl-phosphate-mannose-protein mannosyltransferase: KP014_06595.

The pathway described above: Other types of O-glycan biosynthesis - Paenibacillus sophorae
KEGG pathway psop00514
Class: Metabolism > Glycan biosynthesis and metabolism
